Organism: Crotophaga sulcirostris. Proteins placed by automatic annotation (unreviewed entries).

Sub-pathway: 5,6,7,8-tetrahydrofolate from 7,8-dihydrofolate
Step 1 of 1: dihydrofolate reductase (EC 1.5.1.3). Genes: Dhfr (CROSUL_R05807, A0A7K5I1W7)
  (6S)-5,6,7,8-tetrahydrofolate + NADP(+) = 7,8-dihydrofolate + NADPH + H(+) [RHEA:15009]

Pathway: tetrahydrofolate biosynthesis (cofactor biosynthesis) in Crotophaga sulcirostris.
